Plant cellulose biosynthesis in Papaver somniferum

Class: Glycan metabolism. Proteins placed by automatic annotation (unreviewed entries).

Member: cellulose synthase (UDP-forming) (EC 2.4.1.12). Genes: C5167_037099 (A0A4Y7I927), C5167_012591 (A0A4Y7J1R7), C5167_013201 (A0A4Y7J304), C5167_013597 (A0A4Y7J511), C5167_024582 (A0A4Y7JS21), C5167_049107 (A0A4Y7KLA8), C5167_049712 (A0A4Y7KLK8), C5167_001100 (A0A4Y7KT08), C5167_044008 (A0A4Y7LAW7), C5167_045823 (A0A4Y7LDH6)
  [(1->4)-beta-D-glucosyl](n) + UDP-alpha-D-glucose = [(1->4)-beta-D-glucosyl](n+1) + UDP + H(+) [RHEA:19929]
